Xam_BiGG_full_media (davidoctaviobotero/Xpm_metabolic_model): Cofactor and Prosthetic Group Biosynthesis
Organism: Xanthomonas phaseoli pv. manihotis str. CIO151
80 reactions and 85 genes.
The model file names no subsystems; reactions are grouped by the subsystem or pathway that their identifiers have in BiGG, VMH, KEGG or MetaCyc, so a group may be only a fragment of its pathway.

1. Adenosyl cobinamide phosphate guanyltransferase, EC 2.7.7.62
   Diphosphate + Adenosine-GDP-cobinamide <=> Adenosyl cobinamide phosphate + GTP C10H12N5O14P3 + H+  (cytosol)
   Genes: 1185660.4.peg.2927

2. Adenosyl cobinamide kinase, EC 2.7.1.156
   Adenosyl cobinamide phosphate + ADP C10H12N5O10P2 + H+ <=> Adenosyl cobinamide + ATP C10H12N5O13P3  (cytosol)
   Genes: 1185660.4.peg.2927

3. Cobinamide adenyltransferase, EC 2.5.1.17
   Cobinamide + H+ + ATP C10H12N5O13P3 <=> Inorganic triphosphate + Adenosyl cobinamide  (cytosol)
   Genes: 1185660.4.peg.2929 or 1185660.4.peg.2885

4. Acyl-carrier protein synthase, EC 2.7.8.7
   CoA + Apoprotein => ACP + H+ + Adenosine 3',5'-bisphosphate  (cytosol)
   Genes: unknown gene

5. 4-aminobenzoate synthase, EC 4.1.3.38
   4-amino-4-deoxychorismate => Pyruvate + 4-Aminobenzoate + H+  (cytosol)
   Genes: 1185660.4.peg.4543

6. Dihydropteroate synthase, EC 2.5.1.15
   6-hydroxymethyl-dihydropterin pyrophosphate + 4-Aminobenzoate => Dihydropteroate + Diphosphate  (cytosol)
   Genes: 1185660.4.peg.1775

7. Dihydrofolate synthase, EC 6.3.2.12, 6.3.2.17
   ATP C10H12N5O13P3 + L-Glutamate + Dihydropteroate => 7,8-Dihydrofolate + H+ + ADP C10H12N5O10P2 + Phosphate  (cytosol)
   Genes: 1185660.4.peg.1057 and 1185660.4.peg.1057

8. Dihydrofolate reductase, EC 1.5.1.3
   NADPH + 7,8-Dihydrofolate + H+ <=> 5,6,7,8-Tetrahydrofolate + NADP+  (cytosol)
   Genes: 1185660.4.peg.722 or 1185660.4.peg.892

9. 3-methyl-2-oxobutanoate hydroxymethyltransferase, EC 2.1.2.11
   H2O + 5,10-Methylenetetrahydrofolate + 3-Methyl-2-oxobutanoate <=> 2-Dehydropantoate + 5,6,7,8-Tetrahydrofolate  (cytosol)
   Genes: 1185660.4.peg.1826 or 1185660.4.peg.495

10. 2-dehydropantoate 2-reductase, EC 1.1.1.169
   NADPH + H+ + 2-Dehydropantoate <=> (R)-Pantoate + NADP+  (cytosol)
   Genes: 1185660.4.peg.3280 or 1185660.4.peg.4233 or 1185660.4.peg.4233

11. Pantothenate synthase, EC 6.3.2.1
   ATP C10H12N5O13P3 + Beta-Alanine + (R)-Pantoate => Diphosphate + (R)-Pantothenate + H+ + AMP C10H12N5O7P  (cytosol)
   Genes: 1185660.4.peg.1827

12. Pantothenate kinase, EC 2.7.1.33
   D-4'-Phosphopantothenate + ADP C10H12N5O10P2 + H+ <=> (R)-Pantothenate + ATP C10H12N5O13P3  (cytosol)
   Genes: 1185660.4.peg.3939

13. 1-deoxy-D-xylulose 5-phosphate synthase, EC 2.2.1.7
   Pyruvate + H+ + Glyceraldehyde 3-phosphate => 1-deoxy-D-xylulose 5-phosphate + CO2  (cytosol)
   Genes: 1185660.4.peg.2487

14. 1-deoxy-D-xylulose reductoisomerase, EC 1.1.1.267
   2-C-methyl-D-erythritol 4-phosphate + NADP+ <=> 1-deoxy-D-xylulose 5-phosphate + NADPH + H+  (cytosol)
   Genes: 1185660.4.peg.1657

15. Thiazole phosphate synthesis
   L-Cysteine + ATP C10H12N5O13P3 + 1-deoxy-D-xylulose 5-phosphate + L-Tyrosine => H2O + 4-Methyl-5-(2-phosphoethyl)-thiazole + Diphosphate + L-Alanine + 4-Hydroxy-benzyl alcohol + H+ + CO2 + AMP C10H12N5O7P  (cytosol)
   Genes: unknown gene and 1185660.4.peg.3178 and 1185660.4.peg.3179 and unknown genes and 1185660.4.peg.162

16. Thiamine-phosphate diphosphorylase, EC 2.5.1.3
   4-Methyl-5-(2-phosphoethyl)-thiazole + H+ + 2-Methyl-4-amino-5-hydroxymethylpyrimidine diphosphate <=> Diphosphate + Thiamin monophosphate  (cytosol)
   Genes: 1185660.4.peg.3245

17. Thiamine-phosphate kinase, EC 2.7.4.16
   Thiamine diphosphate + ADP C10H12N5O10P2 <=> ATP C10H12N5O13P3 + Thiamin monophosphate  (cytosol)
   Genes: 1185660.4.peg.781

18. 8-amino-7-oxononanoate synthase, EC 2.3.1.47
   Pimeloyl-CoA + L-Alanine + H+ => 8-Amino-7-oxononanoate + CoA + CO2  (cytosol)
   Genes: 1185660.4.peg.1114

19. Adenosylmethionine-8-amino-7-oxononanoate transaminase, EC 2.6.1.62
   7,8-Diaminononanoate + S-Adenosyl-4-methylthio-2-oxobutanoate <=> S-Adenosyl-L-methionine + 8-Amino-7-oxononanoate  (cytosol)
   Genes: 1185660.4.peg.4342 or 1185660.4.peg.2795

20. S-adenosylmethione:2-demethylmenaquinone methyltransferase
   S-Adenosyl-L-methionine + 2-Demethylmenaquinone 8 => S-Adenosyl-L-homocysteine + Menaquinone 8 + H+  (cytosol)
   Genes: 1185660.4.peg.668

21. Biotin synthase, EC 2.8.1.6
   Dethiobiotin + Sulfur + S-Adenosyl-L-methionine => Biotin + 5'-Deoxyadenosine + H+ + L-Methionine  (cytosol)
   Genes: 1185660.4.peg.1115

22. 2-octaprenyl-6-hydroxyphenol methylase, EC 2.1.1.222
   S-Adenosyl-L-methionine + 2-Octaprenyl-6-hydroxyphenol => 2-Octaprenyl-6-methoxyphenol + S-Adenosyl-L-homocysteine + H+  (cytosol)
   Genes: unknown gene

23. 5-amino-6-(5-phosphoribosylamino)uracil reductase, EC 1.1.1.193
   NADP+ + 5-Amino-6-(5'-phosphoribitylamino)uracil <=> 5-Amino-6-(5'-phosphoribosylamino)uracil + NADPH + H+  (cytosol)
   Genes: 1185660.4.peg.775 or 1185660.4.peg.775

24. Aspartate 1-decarboxylase, EC 4.1.1.11, 4.1.1.15
   L-Aspartate + H+ => CO2 + Beta-Alanine  (cytosol)
   Genes: 1185660.4.peg.1828

25. 4-(cytidine 5'-diphospho)-2-C-methyl-D-erythritol kinase, EC 2.7.1.148
   2-phospho-4-(cytidine 5'-diphospho)-2-C-methyl-D-erythritol + ADP C10H12N5O10P2 + H+ <=> 4-(cytidine 5'-diphospho)-2-C-methyl-D-erythritol + ATP C10H12N5O13P3  (cytosol)
   Genes: 1185660.4.peg.977

26. Coproporphyrinogen oxidase (O2 required), EC 1.3.3.3
   O2 + Coproporphyrinogen III + 2 H+ => 2 H2O + Protoporphyrinogen IX + 2 CO2  (cytosol)
   Genes: 1185660.4.peg.3922

27. Protoporphyrinogen oxidase (aerobic), EC 1.3.3.4
   3 O2 + 2 Protoporphyrinogen IX => 6 H2O + 2 Protoporphyrin  (cytosol)
   Genes: unknown gene

28. Ferrochelatase, EC 4.99.1.1
   Fe2+ + Protoporphyrin <=> Protoheme C34H30FeN4O4  (cytosol)
   Genes: 1185660.4.peg.4059

29. 3,4-Dihydroxy-2-butanone-4-phosphate synthase, EC 4.1.99.12
   D-Ribulose 5-phosphate => 3,4-dihydroxy-2-butanone 4-phosphate + H+ + Formate  (cytosol)
   Genes: (1185660.4.peg.778 or 1185660.4.peg.3586) and (1185660.4.peg.778 or 1185660.4.peg.3586)

30. Dethiobiotin synthase, EC 6.3.3.3
   CO2 + ATP C10H12N5O13P3 + 7,8-Diaminononanoate => Dethiobiotin + 3 H+ + ADP C10H12N5O10P2 + Phosphate  (cytosol)
   Genes: 1185660.4.peg.3688

31. Dihydroneopterin aldolase reversible, EC 4.1.2.25
   Glycolaldehyde + 6-hydroxymethyl dihydropterin <=> Dihydroneopterin  (cytosol)
   Genes: 1185660.4.peg.3663

32. Erythrose 4-phosphate dehydrogenase, EC 1.2.1.72
   H2O + D-Erythrose 4-phosphate + NAD+ => 4-Phospho-D-erythronate + 2 H+ + NADH  (cytosol)
   Genes: 1185660.4.peg.3376

33. FMN reductase, EC 1.5.1.-, 1.5.1.36, 1.5.1.39
   NADH + FMN C17H19N4O9P + 2 H+ => Reduced FMN + NAD+  (cytosol)
   Genes: 1185660.4.peg.337

34. Glutamate-1-semialdehyde aminotransferase, EC 5.4.3.8
   L-Glutamate 1-semialdehyde <=> 5-Amino-4-oxopentanoate  (cytosol)
   Genes: 1185660.4.peg.3247 or 1185660.4.peg.4083

35. Porphobilinogen synthase, EC 4.2.1.24
   2 5-Amino-4-oxopentanoate => Porphobilinogen + H+ + 2 H2O  (cytosol)
   Genes: 1185660.4.peg.4208

36. Hydroxymethylbilane synthase, EC 2.5.1.61, 4.3.1.8
   4 Porphobilinogen + H2O => Hydroxymethylbilane + 4 Ammonium  (cytosol)
   Genes: 1185660.4.peg.646

37. Uroporphyrinogen-III synthase, EC 4.2.1.75
   H2O + Uroporphyrinogen III <=> Hydroxymethylbilane  (cytosol)
   Genes: 1185660.4.peg.196

38. Glutamyl-tRNA reductase, EC 1.2.1.70
   NADP+ + L-Glutamate 1-semialdehyde + TRNA (Glu) <=> NADPH + H+ + L-Glutamyl-tRNA(Glu)  (cytosol)
   Genes: 1185660.4.peg.974

39. GTP cyclohydrolase I, EC 3.5.4.16
   H2O + GTP C10H12N5O14P3 => H+ + Formate + 2-Amino-4-hydroxy-6-(erythro-1,2,3-trihydroxypropyl)dihydropteridine triphosphate  (cytosol)
   Genes: 1185660.4.peg.4161 or 1185660.4.peg.1823

40. GTP cyclohydrolase II (25drapp), EC 3.5.4.25
   3 H2O + GTP C10H12N5O14P3 => Diphosphate + 2,5-Diamino-6-(ribosylamino)-4-(3H)-pyrimidinone 5'-phosphate + Formate + 2 H+  (cytosol)
   Genes: 1185660.4.peg.3586 or 1185660.4.peg.778

41. Diaminohydroxyphosphoribosylaminopryrimidine deaminase (25drapp), EC 3.5.4.26
   2,5-Diamino-6-(ribosylamino)-4-(3H)-pyrimidinone 5'-phosphate + H2O + H+ => 5-Amino-6-(5'-phosphoribosylamino)uracil + Ammonium  (cytosol)
   Genes: 1185660.4.peg.775 and 1185660.4.peg.775

42. GTP diphosphokinase, EC 2.7.6.5
   Guanosine 3'-diphosphate 5'-triphosphate + AMP C10H12N5O7P <=> GTP C10H12N5O14P3 + ATP C10H12N5O13P3  (cytosol)
   Genes: 1185660.4.peg.2847 or 1185660.4.peg.3221 or 1185660.4.peg.1209

43. 6-hydroxymethyl-dihydropterin pyrophosphokinase, EC 2.7.6.3
   6-hydroxymethyl dihydropterin + ATP C10H12N5O13P3 => 6-hydroxymethyl-dihydropterin pyrophosphate + H+ + AMP C10H12N5O7P  (cytosol)
   Genes: 1185660.4.peg.721 or 1185660.4.peg.1825

44. 2C-methyl-D-erythritol 2,4 cyclodiphosphate dehydratase
   2-C-methyl-D-erythritol 2,4-cyclodiphosphate + NADH => H2O + 1-hydroxy-2-methyl-2-(E)-butenyl 4-diphosphate + NAD+  (cytosol)
   Genes: 1185660.4.peg.1843

45. 1-hydroxy-2-methyl-2-(E)-butenyl 4-diphosphate reductase (dmpp), EC 1.17.1.2
   1-hydroxy-2-methyl-2-(E)-butenyl 4-diphosphate + H+ + NADH => H2O + Dimethylallyl diphosphate + NAD+  (cytosol)
   Genes: 1185660.4.peg.2972

46. Dimethylallyltranstransferase, EC 2.5.1.1
   Dimethylallyl diphosphate + Isopentenyl diphosphate => Diphosphate + Geranyl diphosphate  (cytosol)
   Genes: (1185660.4.peg.2670 or 1185660.4.peg.3117) and unknown gene and (1185660.4.peg.3117 or 1185660.4.peg.2670) and (1185660.4.peg.2670 or 1185660.4.peg.3117)

47. 1-hydroxy-2-methyl-2-(E)-butenyl 4-diphosphate reductase (ipdp), EC 1.17.1.2
   1-hydroxy-2-methyl-2-(E)-butenyl 4-diphosphate + H+ + NADH => H2O + Isopentenyl diphosphate + NAD+  (cytosol)
   Genes: 1185660.4.peg.2972

48. NAD kinase, EC 2.7.1.23
   NADP+ + ADP C10H12N5O10P2 + H+ <=> NAD+ + ATP C10H12N5O13P3  (cytosol)
   Genes: 1185660.4.peg.1451

49. NAD synthase (nh3), EC 6.3.1.5, 6.3.5.1
   Deamino-NAD+ + ATP C10H12N5O13P3 + Ammonium => Diphosphate + AMP C10H12N5O7P + NAD+ + H+  (cytosol)
   Genes: 1185660.4.peg.4569

50. Nicotinate-nucleotide dimethylbenzimidazole phosphoribosyltransferase, EC 2.4.2.21
   N1-(5-Phospho-alpha-D-ribosyl)-5,6-dimethylbenzimidazole + H+ + Nicotinate <=> 5,6-Dimethylbenzimidazole + Nicotinate D-ribonucleotide  (cytosol)
   Genes: 1185660.4.peg.2926

51. Nicotinate-nucleotide diphosphorylase (carboxylating), EC 2.4.2.19
   Quinolinate + 2 H+ + 5-Phospho-alpha-D-ribose 1-diphosphate => Nicotinate D-ribonucleotide + Diphosphate + CO2  (cytosol)
   Genes: 1185660.4.peg.2588

52. Octaprenyl-hydroxybenzoate decarboxylase, EC 4.1.1.98
   3-Octaprenyl-4-hydroxybenzoate + H+ => CO2 + 2-Octaprenylphenol  (cytosol)
   Genes: unknown gene

53. Pyridoxine 5'-phosphate oxidase, EC 1.4.3.5
   O2 + Pyridoxine 5'-phosphate => Pyridoxal 5'-phosphate + Hydrogen peroxide  (cytosol)
   Genes: 1185660.4.peg.4422 or 1185660.4.peg.2023 or 1185660.4.peg.1747 or 1185660.4.peg.2203 or 1185660.4.peg.2742

54. Pyridoxal kinase, EC 2.7.1.35
   H+ + Pyridoxal 5'-phosphate + ADP C10H12N5O10P2 <=> ATP C10H12N5O13P3 + Pyridoxal  (cytosol)
   Genes: 1185660.4.peg.1376 or 1185660.4.peg.1861

55. Phosphomethylpyrimidine kinase, EC 2.7.4.7
   2-Methyl-4-amino-5-hydroxymethylpyrimidine diphosphate + ADP C10H12N5O10P2 <=> 4-Amino-2-methyl-5-phosphomethylpyrimidine + ATP C10H12N5O13P3  (cytosol)
   Genes: 1185660.4.peg.1793

56. Guanosine-3',5'-bis(diphosphate) 3'-diphosphatase, EC 3.1.7.2
   Guanosine 3',5'-bis(diphosphate) + H2O => Diphosphate + GDP C10H12N5O11P2 + H+  (cytosol)
   Genes: 1185660.4.peg.3221

57. Phosphopantothenate-cysteine ligase, EC 6.3.2.5
   L-Cysteine + D-4'-Phosphopantothenate + CTP C9H12N3O14P3 => CMP C9H12N3O8P + Diphosphate + N-((R)-4-Phosphopantothenoyl)-L-cysteine + H+  (cytosol)
   Genes: 1185660.4.peg.3790

58. Phosphopantothenoylcysteine decarboxylase, EC 4.1.1.36
   N-((R)-4-Phosphopantothenoyl)-L-cysteine + H+ => Pantetheine 4'-phosphate + CO2  (cytosol)
   Genes: 1185660.4.peg.3790 and 1185660.4.peg.3790

59. Pyridoxamine 5'-phosphate oxidase, EC 1.4.3.5
   O2 + H2O + Pyridoxamine 5'-phosphate => Pyridoxal 5'-phosphate + Hydrogen peroxide + Ammonium  (cytosol)
   Genes: 1185660.4.peg.1747 or 1185660.4.peg.2203 or 1185660.4.peg.2023 or 1185660.4.peg.2742 or 1185660.4.peg.4422

60. Pyridoxamine kinase, EC 2.7.1.35
   Pyridoxamine 5'-phosphate + ADP C10H12N5O10P2 + H+ <=> Pyridoxamine + ATP C10H12N5O13P3  (cytosol)
   Genes: 1185660.4.peg.1376 or 1185660.4.peg.1861

61. Pyridoxine kinase, EC 2.7.1.35
   H+ + ADP C10H12N5O10P2 + Pyridoxine 5'-phosphate <=> Pyridoxine + ATP C10H12N5O13P3  (cytosol)
   Genes: 1185660.4.peg.1376 or 1185660.4.peg.1861

62. Riboflavin kinase, EC 2.7.1.26
   H+ + FMN C17H19N4O9P + ADP C10H12N5O10P2 <=> ATP C10H12N5O13P3 + Riboflavin C17H20N4O6  (cytosol)
   Genes: 1185660.4.peg.2974 and 1185660.4.peg.2974

63. Flavin reductase (NAD), EC 1.5.1.36, 1.5.1.41
   NADH + 2 H+ + Riboflavin C17H20N4O6 <=> Reduced riboflavin + NAD+  (cytosol)
   Genes: 1185660.4.peg.2394

64. Riboflavin synthase, EC 2.5.1.9
   2 6,7-Dimethyl-8-(1-D-ribityl)lumazine + H+ => 4-(1-D-Ribitylamino)-5-aminouracil + Riboflavin C17H20N4O6  (cytosol)
   Genes: 1185660.4.peg.777

65. Ribosylnicotinamide kinase, EC 2.7.1.22
   N Ribosylnicotinamide C11H15N2O5 + ATP C10H12N5O13P3 => NMN C11H14N2O8P + ADP C10H12N5O10P2 + H+  (cytosol)
   Genes: 1185660.4.peg.2974 Closed in the default model.

66. Alpha-ribazole 5-phosphate phosphatase, EC 3.1.3.73
   N1-(5-Phospho-alpha-D-ribosyl)-5,6-dimethylbenzimidazole + H2O => Phosphate + N1-(alpha-D-ribosyl)-5,6-dimethylbenzimidazole  (cytosol)
   Genes: 1185660.4.peg.2925

67. Adenosylcobalamin 5'-phosphate synthase, EC 2.7.8.26
   N1-(alpha-D-ribosyl)-5,6-dimethylbenzimidazole + Adenosine-GDP-cobinamide <=> Adenosylcobalamin + GMP C10H12N5O8P + H+  (cytosol)
   Genes: 1185660.4.peg.2916

68. Sirohydrochlorin dehydrogenase (NAD), EC 1.3.1.76
   Dihydrosirohydrochlorin + NAD+ => NADH + Sirohydrochlorin + 2 H+  (cytosol)
   Genes: unknown gene

69. Sirohydrochlorin ferrochelatase, EC 4.99.1.4
   Fe2+ + Sirohydrochlorin <=> Siroheme C42H36FeN4O16 + 2 H+  (cytosol)
   Genes: 1185660.4.peg.2210

70. O-succinylbenzoate-CoA ligase, EC 6.2.1.26
   O-Succinylbenzoate + ATP C10H12N5O13P3 + CoA => Diphosphate + AMP C10H12N5O7P + O-Succinylbenzoyl-CoA  (cytosol)
   Genes: 1185660.4.peg.910

71. Naphthoate synthase, EC 4.1.3.36
   O-Succinylbenzoyl-CoA => 1,4-Dihydroxy-2-naphthoate + CoA  (cytosol)
   Genes: 1185660.4.peg.1896 or 1185660.4.peg.1897

72. Triphosphoribosyl-dephospho-CoA synthase, EC 2.4.2.52
   2'-(5''-triphosphoribosyl)-3'-dephospho-CoA + Adenine <=> Dephospho-CoA + ATP C10H12N5O13P3  (cytosol)
   Genes: 1185660.4.peg.2162

73. Dephospho-CoA kinase, EC 2.7.1.24
   Dephospho-CoA + ATP C10H12N5O13P3 => CoA + ADP C10H12N5O10P2 + H+  (cytosol)
   Genes: 1185660.4.peg.4445

74. Uroporphyrinogen decarboxylase (uroporphyrinogen III), EC 4.1.1.37
   4 CO2 + Coproporphyrinogen III <=> 4 H+ + Uroporphyrinogen III  (cytosol)
   Genes: 1185660.4.peg.2745

75. 4-Hydroxy-L-threonine synthase, EC 4.2.3, 4.2.3.1
   H2O + O-Phospho-4-hydroxy-L-threonine => Phosphate + 4-Hydroxy-L-threonine  (cytosol)
   Genes: 1185660.4.peg.1865

76. 4-amino-4-deoxychorismate synthase, EC 2.6.1.85
   4-amino-4-deoxychorismate + L-Glutamate <=> Chorismate + L-Glutamine  (cytosol)
   Genes: 1185660.4.peg.452 or 1185660.4.peg.452 or 1185660.4.peg.1146

77. Adenosylcobyric acid synthase (glutamine-hydrolysing), EC 6.3.5.10
   4 L-Glutamate + 4 H+ + 4 ADP C10H12N5O10P2 + 4 Phosphate + Adenosyl-cobyric acid <=> Adenosyl cobyrinate diamide + 4 H2O + 4 ATP C10H12N5O13P3 + 4 L-Glutamine  (cytosol)
   Genes: 1185660.4.peg.2928

78. Pyridoxal 5-phosphate synthase, EC 4.3.3.6
   Glyceraldehyde 3-phosphate + D-Ribulose 5-phosphate + L-Glutamine => 3 H2O + Pyridoxal 5'-phosphate + L-Glutamate + H+ + Phosphate  (cytosol)
   Genes: unknown gene

79. Glutamyl-tRNA synthetase, EC 6.1.1, 6.1.1.17, 6.1.1.24
   ATP C10H12N5O13P3 + L-Glutamate + TRNA (Glu) => AMP C10H12N5O7P + L-Glutamyl-tRNA(Glu) + Diphosphate + H+  (cytosol)
   Genes: 1185660.4.peg.3070

80. O-Phospho-4-hydroxy-L-threonine:2-oxoglutarate aminotransferase, EC 2.6.1.52
   2-Oxo-3-hydroxy-4-phosphobutanoate + L-Glutamate <=> 2-Oxoglutarate + O-Phospho-4-hydroxy-L-threonine  (cytosol)
   Genes: 1185660.4.peg.1509

Genes: 1185660.4.peg.1865, 1185660.4.peg.2927, 1185660.4.peg.4543, 1185660.4.peg.452, 1185660.4.peg.1146, 1185660.4.peg.2928, 1185660.4.peg.2916, 1185660.4.peg.4342, 1185660.4.peg.2795, 1185660.4.peg.668, 1185660.4.peg.1114, 1185660.4.peg.775, 1185660.4.peg.1828, 1185660.4.peg.1115, 1185660.4.peg.2929, 1185660.4.peg.2885, 1185660.4.peg.977, 1185660.4.peg.3922, 1185660.4.peg.778, 1185660.4.peg.3586, 1185660.4.peg.3688, 1185660.4.peg.722, 1185660.4.peg.892, 1185660.4.peg.1057, 1185660.4.peg.3663, 1185660.4.peg.1775, 1185660.4.peg.2670, 1185660.4.peg.3117, 1185660.4.peg.2972, 1185660.4.peg.4445, 1185660.4.peg.3280, 1185660.4.peg.4233, 1185660.4.peg.1657, 1185660.4.peg.2487, 1185660.4.peg.3376, 1185660.4.peg.4059, 1185660.4.peg.2394, 1185660.4.peg.337, 1185660.4.peg.3247, 1185660.4.peg.4083, 1185660.4.peg.974, 1185660.4.peg.3070, 1185660.4.peg.4161, 1185660.4.peg.1823, 1185660.4.peg.2847, 1185660.4.peg.3221, 1185660.4.peg.1209, 1185660.4.peg.646, 1185660.4.peg.721, 1185660.4.peg.1825, 1185660.4.peg.1843, 1185660.4.peg.1826, 1185660.4.peg.495, 1185660.4.peg.1451, 1185660.4.peg.4569, 1185660.4.peg.2926, 1185660.4.peg.2588, 1185660.4.peg.1896, 1185660.4.peg.1897, 1185660.4.peg.1509, 1185660.4.peg.1827, 1185660.4.peg.4422, 1185660.4.peg.2023, 1185660.4.peg.1747, 1185660.4.peg.2203, 1185660.4.peg.2742, 1185660.4.peg.1793, 1185660.4.peg.3939, 1185660.4.peg.4208, 1185660.4.peg.3790, 1185660.4.peg.1376, 1185660.4.peg.1861, 1185660.4.peg.2974, 1185660.4.peg.777, 1185660.4.peg.2925, 1185660.4.peg.2210, 1185660.4.peg.910, 1185660.4.peg.3178, 1185660.4.peg.3179, 1185660.4.peg.162, 1185660.4.peg.781, 1185660.4.peg.3245, 1185660.4.peg.2162, 1185660.4.peg.196, 1185660.4.peg.2745